Purine biosynthesis in Pseudocnuella soli 17J28-1

Genome GCF_004347775.1 (Bacteroidota); 16 of 20 orthologous groups present.

- PurF, Glutamine phosphoribosylpyrophosphate amidotransferase (COG0034; EC 2.4.2.14): EPD17_RS04085 (WP_114236984.1, 615 aa)
  5-phospho-beta-D-ribosylamine + L-glutamate + diphosphate = 5-phospho-alpha-D-ribose 1-diphosphate + L-glutamine + H2O
- PurD, Phosphoribosylamine-glycine ligase (COG0151; EC 6.3.4.13): EPD17_RS04150 (WP_132052023.1, 425 aa)
  5-phospho-beta-D-ribosylamine + glycine + ATP = N(1)-(5-phospho-beta-D-ribosyl)glycinamide + ADP + phosphate + H(+)
- PurN, Folate-dependent phosphoribosylglycinamide formyltransferase (COG0299; EC 2.1.2.2): EPD17_RS02875 (WP_132051613.1, 191 aa)
  N(1)-(5-phospho-beta-D-ribosyl)glycinamide + (6R)-10-formyltetrahydrofolate = N(2)-formyl-N(1)-(5-phospho-beta-D-ribosyl)glycinamide + (6S)-5,6,7,8-tetrahydrofolate + H(+)
- PurU, Formyltetrahydrofolate hydrolase (COG0788; EC 3.5.1.10): EPD17_RS12950 (WP_114233911.1, 278 aa)
  (6R)-10-formyltetrahydrofolate + H2O = (6S)-5,6,7,8-tetrahydrofolate + formate + H(+)
- PurL1, Phosphoribosylformylglycinamidine (FGAM) synthase, synthetase domain (COG0046; EC 6.3.5.3): EPD17_RS07935 (WP_132053253.1, 745 aa)
  N(2)-formyl-N(1)-(5-phospho-beta-D-ribosyl)glycinamide + L-glutamine + ATP + H2O = 2-formamido-N(1)-(5-O-phospho-beta-D-ribosyl)acetamidine + L-glutamate + ADP + phosphate + H(+)
- PurL2, Phosphoribosylformylglycinamidine (FGAM) synthase, glutamine amidotransferase domain (COG0047; EC 6.3.5.3): EPD17_RS17615 (WP_132055842.1, 229 aa)
  N(2)-formyl-N(1)-(5-phospho-beta-D-ribosyl)glycinamide + L-glutamine + ATP + H2O = 2-formamido-N(1)-(5-O-phospho-beta-D-ribosyl)acetamidine + L-glutamate + ADP + phosphate + H(+)
- PurS, Phosphoribosylformylglycinamidine (FGAM) synthase, PurS subunit (COG1828; EC 6.3.5.3): EPD17_RS18465 (WP_132055963.1, 83 aa)
  N(2)-formyl-N(1)-(5-phospho-beta-D-ribosyl)glycinamide + L-glutamine + ATP + H2O = 2-formamido-N(1)-(5-O-phospho-beta-D-ribosyl)acetamidine + L-glutamate + ADP + phosphate + H(+)
- PurM, Phosphoribosylaminoimidazole (AIR) synthetase (COG0150; EC 6.3.3.1): EPD17_RS14800 (WP_132055399.1, 395 aa)
  2-formamido-N(1)-(5-O-phospho-beta-D-ribosyl)acetamidine + ATP = 5-amino-1-(5-phospho-beta-D-ribosyl)imidazole + ADP + phosphate + H(+)
- PurK, Phosphoribosylaminoimidazole carboxylase (NCAIR synthetase) (COG0026; EC 6.3.4.18): EPD17_RS15225 (WP_132055472.1, 380 aa)
  5-amino-1-(5-phospho-beta-D-ribosyl)imidazole + hydrogencarbonate + ATP = 5-carboxyamino-1-(5-phospho-D-ribosyl)imidazole + ADP + phosphate + 2 H(+)
- PurE, Phosphoribosylcarboxyaminoimidazole (NCAIR) mutase (COG0041; EC 5.4.99.18): EPD17_RS15245 (WP_132055475.1, 175 aa)
  5-carboxyamino-1-(5-phospho-D-ribosyl)imidazole + H(+) = 5-amino-1-(5-phospho-D-ribosyl)imidazole-4-carboxylate
- PurC, Phosphoribosylaminoimidazole-succinocarboxamide (SAICAR) synthase (COG0152; EC 6.3.2.6): EPD17_RS14830 (WP_132055404.1, 310 aa)
  5-amino-1-(5-phospho-D-ribosyl)imidazole-4-carboxylate + L-aspartate + ATP = (2S)-2-[5-amino-1-(5-phospho-beta-D-ribosyl)imidazole-4-carboxamido]succinate + ADP + phosphate + 2 H(+)
- PurB, Adenylosuccinate lyase (COG0015; EC 4.3.2.2): EPD17_RS13755 (WP_132055077.1, 448 aa)
  (1) N(6)-(1,2-dicarboxyethyl)-AMP = fumarate + AMP. (2) (2S)-2-[5-amino-1-(5-phospho-beta-D-ribosyl)imidazole-4-carboxamido]succinate = 5-amino-1-(5-phospho-beta-D-ribosyl)imidazole-4-carboxamide + fumarate
- PurH, Phosphoribosylaminoimidazolecarboxamide formyltransferase (AICAR transformylase) (COG0138; EC 2.1.2.3): EPD17_RS04060 (WP_132051991.1, 505 aa)
  (6R)-10-formyltetrahydrofolate + 5-amino-1-(5-phospho-beta-D-ribosyl)imidazole-4-carboxamide = 5-formamido-1-(5-phospho-D-ribosyl)imidazole-4-carboxamide + (6S)-5,6,7,8-tetrahydrofolate
- PurA, Adenylosuccinate synthase (COG0104; EC 6.3.4.4): EPD17_RS06910 (WP_114235853.1, 422 aa)
  IMP + L-aspartate + GTP = N(6)-(1,2-dicarboxyethyl)-AMP + GDP + phosphate + 2 H(+)
- GuaA1, GMP synthase, glutamine amidotransferase domain (COG0518; EC 6.3.5.2): EPD17_RS10500 (WP_132054010.1, 277 aa), EPD17_RS18100 (WP_132055911.1, 513 aa)
  XMP + L-glutamine + ATP + H2O = GMP + L-glutamate + AMP + diphosphate + 2 H(+)
- GuaA2, GMP synthase, PP-ATPase domain/subunit (COG0519; EC 6.3.5.2): EPD17_RS18100 (WP_132055911.1, 513 aa)
  XMP + L-glutamine + ATP + H2O = GMP + L-glutamate + AMP + diphosphate + 2 H(+)
Not found in this genome: PurT (COG0027), PurP (COG1759), PurO (COG3363), GuaB (COG0516)
